Organism: Rhodoplanes elegans. Proteins placed by automatic annotation (unreviewed entries).

Member: tRNA (guanine(46)-N(7))-methyltransferase (EC 2.1.1.33). Genes: trmB (CH338_19560, A0A327K938)
  guanosine(46) in tRNA + S-adenosyl-L-methionine = N(7)-methylguanosine(46) in tRNA + S-adenosyl-L-homocysteine [RHEA:42708]

Pathway: N(7)-methylguanine-tRNA biosynthesis (trna modification) in Rhodoplanes elegans.
